Organism: Saprolegnia parasitica CBS 223.65. Proteins placed by automatic annotation (unreviewed entries).

Other members. Genes: SPRG_17573 (A0A067BFQ6), SPRG_17525 (A0A067BRX7), SPRG_12411 (A0A067BSA4), SPRG_14425 (A0A067BTY2), SPRG_14026 (A0A067BVR0), SPRG_12020 (A0A067BX83), SPRG_13995 (A0A067C0X3), SPRG_11190 (A0A067C2B2), SPRG_08647 (A0A067C5D3), SPRG_08673 (A0A067CA16), SPRG_20610 (A0A067CAK3), SPRG_07127 (A0A067CAR2), SPRG_11082 (A0A067CAS8), SPRG_07123 (A0A067CF92), SPRG_05099 (A0A067CIP5), SPRG_07085 (A0A067CLR3), SPRG_07124 (A0A067CMT8), SPRG_07200 (A0A067CN04), SPRG_02670 (A0A067CQJ9), SPRG_05824 (A0A067CR59), SPRG_05334 (A0A067CTN9), SPRG_02553 (A0A067CUC9), SPRG_01982 (A0A067CVC2), SPRG_03609 (A0A067CYX7), SPRG_00337 (A0A067D1V7)

Pathway: protein ubiquitination (protein modification) in Saprolegnia parasitica CBS 223.65.
